RNA processing > RNA surveillance > mRNA deadenylation-dependent decay > mRNA decay factor (PAT1)
Setaria italica, MapMan bin assignment (PLAZA 5.0)

Identifier: 16.4.2.5
Parent bin: RNA processing > RNA surveillance > mRNA deadenylation-dependent decay

Genes assigned to this bin (4):
Seita.5G014000, Seita.1G132900, Seita.5G332100, Seita.3G183300
